Organism: Danio rerio

Ligands in cell-cell communication lists:
1. fn1b: listed by ConnectomeDB2025; inferred from the human pair; PMID 11956183
2. hspg2: listed by ConnectomeDB2025; inferred from the human pair; PMID 11956183
3. nid2a: listed by ConnectomeDB2025; inferred from the human pair; PMID 11956183

Receptor: col13a1